MapMan bin: Solute transport > carrier-mediated transport > DMT superfamily > NST-TPT group > nucleotide sugar transporter (GONST1/2/3/4)
Species: Eragrostis curvula
Database: MapMan bin assignment (PLAZA 5.0)
Identifier: 24.2.1.1.4
Parent bin: Solute transport > carrier-mediated transport > DMT superfamily > NST-TPT group

Genes assigned to this bin (5):
EJB05_42559, EJB05_03292, EJB05_07552, EJB05_42575, EJB05_03761
